Fatty acid activation in Parvibaculum lavamentivorans DS 1
Subsystem of EMBL GEMs Parvibaculum lavamentivorans DS 1, a genome-scale metabolic model of Parvibaculum lavamentivorans DS 1. It holds 3 reactions and 3 genes.
The model file names no subsystems; reactions are grouped by the subsystem or pathway that their identifiers have in BiGG, VMH, KEGG or MetaCyc, so a group may be only a fragment of its pathway.

reaction | equation | compartment | EC | gene rule | PMID
Fatty acid  CoA ligase  hexadecanoate | ATP + CoA + Hexadecanoate (n-C16:0) → AMP + Palmitoyl-CoA (n-C16:0CoA) + Diphosphate | cytosol | 6.2.1.3 | WP_011995472.1 or WP_041536218.1 or WP_083762505.1 | -
Fatty acid  CoA ligase  hexadecenoate | ATP + CoA + Hexadecenoate (n-C16:1) → AMP + Hexadecenoyl-CoA (n-C16:1CoA) + Diphosphate | cytosol | - | WP_011995472.1 or WP_041536218.1 or WP_083762505.1 | -
Fatty acid  CoA ligase  octadecenoate | ATP + CoA + Octadecenoate (n-C18:1) → AMP + Octadecenoyl-CoA (n-C18:1CoA) + Diphosphate | cytosol | - | WP_011995472.1 or WP_041536218.1 or WP_083762505.1 | -

Genes: WP_011995472.1, WP_041536218.1, WP_083762505.1